Organism: Acetobacter orientalis. Proteins placed by automatic annotation (unreviewed entries).

Sub-pathway: heme A from heme O
Step 1 of 1: heme a synthase (EC 1.17.99.9). Genes: ctaA (Abor_002_090, A0A2Z5ZJ02)
  Fe(II)-heme o + 2 A + H2O = Fe(II)-heme a + 2 AH2 [RHEA:63388]

Pathway: heme A biosynthesis (porphyrin-containing compound metabolism) in Acetobacter orientalis.
